A KEGG organism pathway
Organism: Ningiella algicola (Prokaryotes > Bacteria > other Gammaproteobacteria > Ningiella)
Genes are placed on KEGG's reference pathway by orthology. The organism may not use every step.
Only part of this genome's gene assignments is listed here.

## Genes
  ffs (PN836_000150): signal recognition particle 4.5S RNA [K01983]
  secG (PN836_005070): preprotein translocase subunit SecG [K03075]

This pathway is Protein export - Ningiella algicola.
KEGG pathway nix03060
Class: Genetic Information Processing > Folding, sorting and degradation

The protein export is the active transport of proteins from the cytoplasm to the exterior of the cell, or to the periplasmic compartment in Gram-negative bacteria. The sec dependent pathway is the general protein export system that transports newly synthesized proteins into or across the cell membrane. The translocation channel is formed from a conserved trimeric membrane protein complex, called the Sec61/SecY complex. The twin-arginine translocation (Tat) pathway is another protein transport system that transports folded proteins in bacteria, archaea, and chloroplasts. Many Tat systems comprise three functionally different membrane proteins, TatA, TatB, and TatC, but TatA and TatE seem to have overlapping functions, with TatA having by far the more important role.
